Organism: Sterrhoptilus dennistouni. Proteins placed by automatic annotation (unreviewed entries).

Sub-pathway: GMP from XMP (L-Gln route)
Step 1 of 1: GMP synthase (glutamine-hydrolyzing) (EC 6.3.5.2). Genes: Gmps (STEDEN_R08368, A0A7K9SDY2)
  XMP + L-glutamine + ATP + H2O = GMP + L-glutamate + AMP + diphosphate + 2 H(+) [RHEA:11680]

Pathway: GMP biosynthesis (purine metabolism) in Sterrhoptilus dennistouni.
